26,27-dehydrozymosterol metabolism

Organism: Zea mays Oh43
Source: MaizeGDB_E2P2_Oh43 E2P2 pathway table (computationally predicted pathway/genome database)

Identifier: PWY-6424
Synonyms: C24-alkyl sterol turnover
Pathway class: Sterol Biosynthesis
Evidence in the reference record: computational

Summary (from the reference record of this pathway):
Phytosterols are ancient molecules in plants; they are part of the cell membrane architectural components. The specific structural feature of phytosterols are the 24-alkyl group in the sterol side chain [PMID 11111078]. This has evolved into more complex forms from single cellular organisms to vascular plants. Fungi, algae and protozoa, synthesize 24β- methyl sterols or ergosterols, plants synthesize 24 α- ethyl sterols like sitosterols. Alkyl steroids have immense variation in the structures in nature and only small fractions of them have been identified [PMID 19818974]. The sterol methylations are catalyzed by (S)-adenosyl-L-methionine: Delta(24)-sterol methyl transferase (SMT). Animal systems do not have these enzymes. Several fungi and plant SMT's have been cloned and extensively characterized [PMID 9208946]. The transformation of olefins into structurally variable C-methylated products by SMT's are complex and under investigations for over 50 years. Although SMT's from lower organisms and plants appear to be distinct their mechanistic behavior and mode of sterol transformation appears to be similar [PMID 12946407]. In this pathway, the SMT isoforms SMT2-1 and SMT2-2 show differential expression in distinct developmental stages, such as flowering and seed development, where SMT2-2 levels during seed development are higher than SMT2-1 and SMT1. This indicates the genes of the SMT's have undergone divergent evolution. The authors of this study hypothesize that the primitive SMT gene to have been bifunctional and catalytically promiscuous [PMID 19818974].

Reaction steps:
1. S-adenosyl-L-methionine + 26,27-dehydrozymosterol => 24-alkyl sterol 1 + S-adenosyl-L-homocysteine (EC 2.1.1.43; RXN-11201)
   enzyme: [histone H3]-lysine(4) N-trimethyltransferase, encoded by Zm00039ab003090, Zm00039ab005060, Zm00039ab005640, Zm00039ab009410, Zm00039ab015020, Zm00039ab025340, Zm00039ab038920, Zm00039ab039000, Zm00039ab041430, Zm00039ab041440, Zm00039ab043210, Zm00039ab044870, Zm00039ab048940, Zm00039ab054470, Zm00039ab069990, Zm00039ab075340, Zm00039ab076740, Zm00039ab083430, Zm00039ab083630, Zm00039ab096430, Zm00039ab097300, Zm00039ab098140, Zm00039ab098810, Zm00039ab105170, Zm00039ab105690, Zm00039ab120520, Zm00039ab122890, Zm00039ab134450, Zm00039ab135190, Zm00039ab139440, Zm00039ab144230, Zm00039ab151730, Zm00039ab159880, Zm00039ab173830, Zm00039ab177500, Zm00039ab180790, Zm00039ab188130, Zm00039ab188210, Zm00039ab188590, Zm00039ab192360, Zm00039ab192560, Zm00039ab192810, Zm00039ab193400, Zm00039ab194390, Zm00039ab221610, Zm00039ab232540, Zm00039ab235090, Zm00039ab237010, Zm00039ab248920, Zm00039ab252340, Zm00039ab257590, Zm00039ab276400, Zm00039ab297130, Zm00039ab309300, Zm00039ab314660, Zm00039ab315730, Zm00039ab326700, Zm00039ab344200, Zm00039ab345820, Zm00039ab360120, Zm00039ab367380, Zm00039ab370420, Zm00039ab371910, Zm00039ab374200, Zm00039ab390330, Zm00039ab390340, Zm00039ab394090, Zm00039ab394800, Zm00039ab400310, Zm00039ab400980, Zm00039ab402580, Zm00039ab403900, Zm00039ab414590, Zm00039ab419580, Zm00039ab422070, Zm00039ab422700, Zm00039ab423680, Zm00039ab425400, Zm00039ab427190, Zm00039ab446450, Zm00039ab447140
2. S-adenosyl-L-methionine + 26,27-dehydrozymosterol + methanol + H+ => 24-alkyl sterol 2 + S-adenosyl-L-homocysteine + a methyl group (RXN-11202)
   no enzyme is linked to this step in the database
3. S-adenosyl-L-methionine + 26,27-dehydrozymosterol + methanol + H+ => 26-hydroxy-27-methyl-zymosterol + S-adenosyl-L-homocysteine + a methyl group (RXN-11203)
   no enzyme is linked to this step in the database

Genes (81): Zm00039ab003090, Zm00039ab005060, Zm00039ab005640, Zm00039ab009410, Zm00039ab015020, Zm00039ab025340, Zm00039ab038920, Zm00039ab039000, Zm00039ab041430, Zm00039ab041440, Zm00039ab043210, Zm00039ab044870, Zm00039ab048940, Zm00039ab054470, Zm00039ab069990, Zm00039ab075340, Zm00039ab076740, Zm00039ab083430, Zm00039ab083630, Zm00039ab096430, Zm00039ab097300, Zm00039ab098140, Zm00039ab098810, Zm00039ab105170, Zm00039ab105690, Zm00039ab120520, Zm00039ab122890, Zm00039ab134450, Zm00039ab135190, Zm00039ab139440, Zm00039ab144230, Zm00039ab151730, Zm00039ab159880, Zm00039ab173830, Zm00039ab177500, Zm00039ab180790, Zm00039ab188130, Zm00039ab188210, Zm00039ab188590, Zm00039ab192360, Zm00039ab192560, Zm00039ab192810, Zm00039ab193400, Zm00039ab194390, Zm00039ab221610, Zm00039ab232540, Zm00039ab235090, Zm00039ab237010, Zm00039ab248920, Zm00039ab252340, Zm00039ab257590, Zm00039ab276400, Zm00039ab297130, Zm00039ab309300, Zm00039ab314660, Zm00039ab315730, Zm00039ab326700, Zm00039ab344200, Zm00039ab345820, Zm00039ab360120, Zm00039ab367380, Zm00039ab370420, Zm00039ab371910, Zm00039ab374200, Zm00039ab390330, Zm00039ab390340, Zm00039ab394090, Zm00039ab394800, Zm00039ab400310, Zm00039ab400980, Zm00039ab402580, Zm00039ab403900, Zm00039ab414590, Zm00039ab419580, Zm00039ab422070, Zm00039ab422700, Zm00039ab423680, Zm00039ab425400, Zm00039ab427190, Zm00039ab446450, Zm00039ab447140
